Pyruvate fermentation to lactate in Cryptotermes secundus

Class: Fermentation. Proteins placed by automatic annotation (unreviewed entries).

Sub-pathway: (S)-lactate from pyruvate
Step 1 of 1: L-lactate dehydrogenase (EC 1.1.1.27). Genes: ImpL3 (B7P43_G10429, A0A2J7PHK3)
  (S)-lactate + NAD(+) = pyruvate + NADH + H(+) [RHEA:23444]
